3-deoxy-D-manno-octulosonate biosynthesis in Roseovarius litorisediminis

Class: Carbohydrate biosynthesis. Proteins placed by automatic annotation (unreviewed entries).

Sub-pathway: 3-deoxy-D-manno-octulosonate from D-ribulose 5-phosphate
Step 2 of 3: 3-deoxy-8-phosphooctulonate synthase (EC 2.5.1.55). Genes: kdsA (PEL8287_01026, A0A1Y5RS70)
  D-arabinose 5-phosphate + phosphoenolpyruvate + H2O = 3-deoxy-alpha-D-manno-2-octulosonate-8-phosphate + phosphate [RHEA:14053]
